Teichoic acid biosynthesis in Veillonella tobetsuensis

Class: Cell wall biogenesis. Proteins placed by automatic annotation (unreviewed entries).

Member: N-acetylglucosaminyldiphosphoundecaprenol N-acetyl-beta-D-mannosaminyltransferase (EC 2.4.1.187). Genes: PAGU1579_12950 (A0A2S7ZNZ9)
  UDP-N-acetyl-alpha-D-mannosamine + N-acetyl-alpha-D-glucosaminyl-di-trans,octa-cis-undecaprenyl diphosphate = N-acetyl-beta-D-mannosaminyl-(1->4)-N-acetyl-alpha-D-glucosaminyl di-trans,octa-cis-undecaprenyl diphosphate + UDP + H(+) [RHEA:16053]
